Multi-process regulation > Rop-GTPase regulatory system > RopGEF guanine nucleotide exchange factor activities > exchange factor (DHR2)
Miscanthus sinensis, MapMan bin assignment (PLAZA 5.0)

Identifier: 27.4.3.2
Parent bin: Multi-process regulation > Rop-GTPase regulatory system > RopGEF guanine nucleotide exchange factor activities

Genes assigned to this bin (2):
- MisinT565900
- Misin02G356400
